Pathway: Carotenoid biosynthesis - Microcystis ichthyoblabe
KEGG pathway micd00906
Organism: Microcystis ichthyoblabe (Prokaryotes > Bacteria > Cyanobacteriota > Microcystis)
The steps and any description are KEGG's general ones. This genome's genes are matched to them by orthology.
Only part of this genome's gene assignments is listed here.
Class: Metabolism > Metabolism of terpenoids and polyketides

[Zeaxanthin biosynthesis, lycopene => beta-carotene => zeaxanthin (module M01045, complete in this genome)]
(1) Lycopene => gamma-Carotene. Reaction R05341.
(2) gamma-Carotene => beta-Carotene. Reaction R03824.
(3) beta-Carotene => beta-Cryptoxanthin. beta-Carotene + 2 Reduced ferredoxin + H+ + Oxygen <=> beta-Cryptoxanthin + 2 Oxidized ferredoxin + H2O (R07558, EC 1.14.13.-). Catalysed by beta-carotene hydroxylase: crtR (ACQY1Y_15545).
(4) beta-Cryptoxanthin => Zeaxanthin. beta-Cryptoxanthin + 2 Reduced ferredoxin + H+ + Oxygen <=> Zeaxanthin + 2 Oxidized ferredoxin + H2O (R07559, EC 1.14.13.-). Catalysed by beta-carotene hydroxylase: crtR.

[Further reactions]
- 15-cis-Phytoene => 15,9'-dicis-Phytofluene. 15-cis-Phytoene + Plastoquinone <=> 15,9'-dicis-Phytofluene + Plastoquinol (R09653, EC 1.3.5.5). Catalysed by 15-cis-phytoene desaturase: pds (ACQY1Y_04350).
- 15,9'-dicis-Phytofluene => 9,15,9'-tricis-zeta-Carotene. 15,9'-dicis-Phytofluene + Plastoquinone <=> 9,15,9'-tricis-zeta-Carotene + Plastoquinol (R09654, EC 1.3.5.5). Catalysed by 15-cis-phytoene desaturase: pds.
- 9,9'-dicis-zeta-Carotene => 7,9,9'-tricis-Neurosporene. 9,9'-dicis-zeta-Carotene + Quinone <=> 7,9,9'-tricis-Neurosporene + Hydroquinone (R09656, EC 1.3.5.6). Catalysed by zeta-carotene desaturase: zds (ACQY1Y_23605).
- 7,9,9'-tricis-Neurosporene => 7,9,7',9'-tetracis-Lycopene. 7,9,9'-tricis-Neurosporene + Quinone <=> 7,9,7',9'-tetracis-Lycopene + Hydroquinone (R09658, EC 1.3.5.6). Catalysed by zeta-carotene desaturase: zds.
- all-trans-Phytofluene => all-trans-zeta-Carotene. all-trans-Phytofluene + Acceptor <=> all-trans-zeta-Carotene + Reduced acceptor (R04787, EC 1.3.5.5). Catalysed by 15-cis-phytoene desaturase: pds.
- all-trans-zeta-Carotene => all-trans-Neurosporene. all-trans-zeta-Carotene + Reduced acceptor + Oxygen <=> all-trans-Neurosporene + 2 H2O + Acceptor (R04798, EC 1.3.5.6). Catalysed by zeta-carotene desaturase: zds.
- all-trans-Neurosporene => Lycopene. all-trans-Neurosporene + Reduced acceptor + Oxygen <=> Lycopene + Acceptor + 2 H2O (R04800, EC 1.3.5.6). Catalysed by zeta-carotene desaturase: zds.
- 15-cis-Phytoene => all-trans-Phytofluene. all-trans-Phytoene + Acceptor <=> all-trans-Phytofluene + Reduced acceptor (R04786, EC 1.3.5.5). Catalysed by 15-cis-phytoene desaturase: pds.
- (2'S)-Deoxymyxol 2'-alpha-L-fucoside <=> (3R,2'S)-Myxol 2'-alpha-L-fucoside (R07556, EC 1.14.13.-). Catalysed by beta-carotene hydroxylase: crtR.
- (2'S)-Deoxymyxol 2'-(2,4-di-O-methyl-alpha-L-fucoside) <=> (3R,2'S)-Myxol 2'-(2,4-di-O-methyl-alpha-L-fucoside) (R07554, EC 1.14.13.-). Catalysed by beta-carotene hydroxylase: crtR.
- Echinenone => 3'-Hydroxyechinenone. Echinenone + 2 Reduced ferredoxin + H+ + Oxygen <=> 3'-Hydroxyechinenone + 2 Oxidized ferredoxin + H2O (R07561, EC 1.14.13.-). Catalysed by beta-carotene hydroxylase: crtR.

[Modules complete in this genome]
- Zeaxanthin biosynthesis, lycopene => beta-carotene => zeaxanthin (M01045)
